Glycerolipid metabolism - Actinomadura welshii
KEGG pathway aws00561
Organism: Actinomadura welshii (Prokaryotes > Bacteria > Actinomycetota > Actinomadura)
Derived from the reference map by orthology, which does not show that the pathway is active here.
Class: Metabolism > Lipid metabolism

[Reactions]
- 1-Acyl-sn-glycerol 3-phosphate => Phosphatidate. Phosphatidate + CoA <=> 1-Acyl-sn-glycerol 3-phosphate + Acyl-CoA (R02241, EC 2.3.1.51). Catalysed by 1-acyl-sn-glycerol-3-phosphate acyltransferase: ACN3XK_01865, ACN3XK_02165, ACN3XK_39220, ACN3XK_40980, ACN3XK_61055, ACN3XK_61210.
- 1,2-Diacyl-sn-glycerol => Triacylglycerol. Triacylglycerol + CoA <=> 1,2-Diacyl-sn-glycerol + Acyl-CoA (R02251, EC 2.3.1.20). Catalysed by wax synthase / diacylglycerol O-acyltransferase: ACN3XK_02645, ACN3XK_02650, ACN3XK_50105, ACN3XK_50800.
- sn-Glycerol 3-phosphate => Glycerol. sn-Glycerol 3-phosphate + H2O <=> Glycerol + Orthophosphate (R00841, EC 3.1.3.21). Catalysed by glycerol-1-phosphatase: ACN3XK_34005, ACN3XK_34150.
- Glycerol => sn-Glycerol 3-phosphate. ATP + Glycerol <=> ADP + sn-Glycerol 3-phosphate (R00847, EC 2.7.1.30). Catalysed by glycerol kinase: glpK (ACN3XK_28970), glpK (ACN3XK_29895), glpK (ACN3XK_35795), glpK (ACN3XK_36430), glpK (ACN3XK_36445).
- Acyl phosphate + sn-Glycerol 3-phosphate => 1-Acyl-sn-glycerol 3-phosphate. Acyl phosphate + sn-Glycerol 3-phosphate <=> 1-Acyl-sn-glycerol 3-phosphate + Orthophosphate (R12241, EC 2.3.1.275). Catalysed by acyl phosphate:glycerol-3-phosphate acyltransferase: ACN3XK_17180, ACN3XK_17275.
- Digalactosyl-diacylglycerol => 1,2-Diacyl-3-beta-D-galactosyl-sn-glycerol. Digalactosyl-diacylglycerol + H2O <=> 1,2-Diacyl-3-beta-D-galactosyl-sn-glycerol + D-Galactose (R04470, EC 3.2.1.22). Catalysed by alpha-galactosidase: ACN3XK_64795.
- 1,2-Diacyl-sn-glycerol => 1,2-Diacyl-3-alpha-D-glucosyl-sn-glycerol. UDP-glucose + 1,2-Diacyl-sn-glycerol <=> UDP + 1,2-Diacyl-3-alpha-D-glucosyl-sn-glycerol (R10850, EC 2.4.1.337). Catalysed by 1,2-diacylglycerol 3-alpha-glucosyltransferase: ACN3XK_00875, ACN3XK_64680.
- Glycerone => Glycerone phosphate. Phosphoenolpyruvate + Glycerone <=> Pyruvate + Glycerone phosphate (R01012, EC 2.7.1.121). Catalysed by phosphoenolpyruvate---glycerone phosphotransferase subunit DhaK: dhaK (ACN3XK_56370), dhaK (ACN3XK_56940); phosphoenolpyruvate---glycerone phosphotransferase subunit DhaL: dhaL (ACN3XK_56365), dhaL (ACN3XK_56935); phosphoenolpyruvate---glycerone phosphotransferase subunit DhaM: ACN3XK_56360, dhaM (ACN3XK_56930).
- D-Glyceraldehyde <=> D-Glycerate. D-Glyceraldehyde + NAD+ + H2O <=> D-Glycerate + NADH + H+ (R01752, EC 1.2.1.3). Catalysed by aldehyde dehydrogenase (NAD+): ACN3XK_06310, ACN3XK_20860, ACN3XK_23010, ACN3XK_39050, ACN3XK_40820, ACN3XK_44790, ACN3XK_45680, ACN3XK_53855, ACN3XK_55240, ACN3XK_61900, ACN3XK_62360, ACN3XK_69610.
- D-Glycerate => 2-Phospho-D-glycerate. D-Glycerate + ATP <=> 2-Phospho-D-glycerate + ADP (R08572, EC 2.7.1.165). Catalysed by glycerate 2-kinase: ACN3XK_32290, ACN3XK_33450, ACN3XK_41475, ACN3XK_43135.
- Glycerol <=> D-Glyceraldehyde. Glycerol + NADP+ <=> D-Glyceraldehyde + NADPH + H+ (R01041, EC 1.1.1.2). Catalysed by alcohol dehydrogenase (NADP+): ACN3XK_15745.
- Acyl-[acyl-carrier protein] => Acyl phosphate. Acyl-[acyl-carrier protein] + Orthophosphate <=> Acyl phosphate + Acyl-carrier protein (R12240, EC 2.3.1.274). Catalysed by phosphate acyltransferase: ACN3XK_17190, ACN3XK_17285, plsX (ACN3XK_53825).
